MapMan bin: Photosynthesis > photophosphorylation > photosystem II > assembly > stabilizing factor (Psb33)
Species: Erigeron canadensis
Database: MapMan bin assignment (PLAZA 5.0)
Identifier: 1.1.1.3.13
Parent bin: Photosynthesis > photophosphorylation > photosystem II > assembly

Genes assigned to this bin (1):
- ECA247G0737
